Pathway: Vitamin B6 metabolism - Delphinapterus leucas (beluga whale)
KEGG pathway dle00750
Organism: Delphinapterus leucas (beluga whale) (Eukaryotes > Animals > Mammals > Artiodactyla)
The steps and any description are KEGG's general ones. This genome's genes are matched to them by orthology.
Class: Metabolism > Metabolism of cofactors and vitamins

## Reactions
2-Oxo-3-hydroxy-4-phosphobutanoate <=> O-Phospho-4-hydroxy-L-threonine. O-Phospho-4-hydroxy-L-threonine + 2-Oxoglutarate <=> 2-Oxo-3-hydroxy-4-phosphobutanoate + L-Glutamate (R05085, EC 2.6.1.52). Catalysed by phosphoserine aminotransferase: 111174568.
Pyridoxine phosphate => Pyridoxal phosphate. Pyridoxine phosphate + Oxygen <=> Hydrogen peroxide + Pyridoxal phosphate (R00278, EC 1.4.3.5). Catalysed by pyridoxamine 5'-phosphate oxidase: PNPO (111166396).
Pyridoxal => Pyridoxal phosphate. ATP + Pyridoxal <=> ADP + Pyridoxal phosphate (R00174, EC 2.7.1.35). Catalysed by pyridoxine kinase: PDXK (111186257).
Pyridoxal phosphate => Pyridoxal. Pyridoxal phosphate + H2O <=> Pyridoxal + Orthophosphate (R00173, EC 3.1.3.74). Catalysed by pyridoxal phosphate phosphatase PHOSPHO2: PHOSPHO2 (111172842).
Pyridoxal => 4-Pyridoxate. Pyridoxal + Oxygen + H2O <=> 4-Pyridoxate + Hydrogen peroxide (R01709, EC 1.2.3.1). Catalysed by aldehyde oxidase: 111171714.
Pyridoxine <=> Pyridoxal. Pyridoxine + Oxygen <=> Pyridoxal + Hydrogen peroxide (R01711, EC 1.4.3.5). Catalysed by pyridoxamine 5'-phosphate oxidase: PNPO.
Pyridoxine => Pyridoxine phosphate. ATP + Pyridoxine <=> ADP + Pyridoxine phosphate (R01909, EC 2.7.1.35). Catalysed by pyridoxine kinase: PDXK.
Pyridoxine phosphate => Pyridoxine. Pyridoxine + Orthophosphate <=> Pyridoxine phosphate + H2O (R01911, EC 3.1.3.74). Catalysed by pyridoxal phosphate phosphatase PHOSPHO2: PHOSPHO2.
Pyridoxamine phosphate => Pyridoxal phosphate. Pyridoxamine phosphate + H2O + Oxygen <=> Pyridoxal phosphate + Ammonia + Hydrogen peroxide (R00277, EC 1.4.3.5). Catalysed by pyridoxamine 5'-phosphate oxidase: PNPO.
Pyridoxamine <=> Pyridoxal. Pyridoxamine + H2O + Oxygen <=> Pyridoxal + Ammonia + Hydrogen peroxide (R01710, EC 1.4.3.5). Catalysed by pyridoxamine 5'-phosphate oxidase: PNPO.
Pyridoxamine => Pyridoxamine phosphate. ATP + Pyridoxamine <=> ADP + Pyridoxamine phosphate (R02493, EC 2.7.1.35). Catalysed by pyridoxine kinase: PDXK.
Pyridoxamine phosphate => Pyridoxamine. Pyridoxamine + Orthophosphate <=> Pyridoxamine phosphate + H2O (R02494, EC 3.1.3.74). Catalysed by pyridoxal phosphate phosphatase PHOSPHO2: PHOSPHO2.
